Protoheme biosynthesis in Arenimonas metalli CF5-1

Class: Porphyrin-containing compound metabolism. Proteins placed by automatic annotation (unreviewed entries).

Sub-pathway: protoheme from protoporphyrin-IX
Step 1 of 1: protoporphyrin ferrochelatase (EC 4.98.1.1); coproporphyrin ferrochelatase (EC 4.99.1.9). Genes: hemH (N787_10875, A0A091B668)
  heme b + 2 H(+) = protoporphyrin IX + Fe(2+) [RHEA:22584]
  Fe-coproporphyrin III + 2 H(+) = coproporphyrin III + Fe(2+) [RHEA:49572]

Not placed at a step:
Other members. Genes: N787_03070 (A0A091B0M1)
